CRISPR-Cas system in Endomicrobium proavitum Rsa215

Genome GCF_001027545.1 (Other_Bacteria); 7 of 46 orthologous groups present.

- Cas3, CRISPR-Cas type I system-associated endonuclease/helicase Cas3 (COG1203): Epro_RS05550 (WP_052571029.1, 416 aa), Epro_RS05555 (WP_052571031.1, 364 aa)
- Cas2, CRISPR/Cas system-associated endoribonuclease Cas2 (COG1343): Epro_RS04640 (WP_052570833.1, 112 aa), Epro_RS05515 (WP_052571016.1, 96 aa)
- Cas4, CRISPR/Cas system-associated exonuclease Cas4, RecB family (COG1468): Epro_RS05530 (WP_052571022.1, 213 aa)
- Cas1, CRISPR-Cas system-associated integrase Cas1 (COG1518): Epro_RS04635 (WP_052570832.1, 398 aa), Epro_RS05505 (WP_052571011.1, 304 aa), Epro_RS05520 (WP_052571018.1, 344 aa)
- Cas9, CRISPR-Cas system type-II protein Cas9 (COG3513): Epro_RS05510 (WP_052571014.1, 1056 aa)
- Cas7, CRISPR-Cas system type I effector complex subunit Cas7,  RAMP superfamily (COG3649): Epro_RS05535 (WP_052571024.1, 276 aa)
- Cas8c, CRISPR-Cas system type I-C effector complex large subunit Cas8c (COG5941): Epro_RS05540 (WP_052571026.1, 660 aa)
Not found in this genome: Csm5 (COG1332), Cmr4 (COG1336), Csm3 (COG1337), Cas10 (COG1353), Cmr1 (COG1367), Csm2 (COG1421), Csx1 (COG1517), Csm4 (COG1567), Cas6 (COG1583), Cmr6 (COG1604), Cas5 (COG1688), Cmr3 (COG1769), Cas7 (COG1857), Cas3 (COG2254), Cmr5 (COG3337), Csa3 (COG3415), Csm6 (COG4006), Cas4 (COG4343), Cas6a (COG5551), Cas10d (COG5930), Cas12a (COG5931), Cas3f (COG5932), Cas5f (COG5933), Cas6e (COG5934), Cas6f (COG5935), Cas7f (COG5936), Cas8a4 (COG5937), Cas8b1 (COG5938), Cas8b2 (COG5939), Cas8b3 (COG5940), Cas8e (COG5942), Cas8f (COG5943), Cas8g1 (COG5944), Csb1gr7 (COG5945), Csb5gr5 (COG5946), Csc1gr5 (COG5947), Csc2gr7 (COG5948), Cse2gr11 (COG5949), Csx10gr5 (COG5950)
